Glycine biosynthesis in Allosphingosinicella flava

Class: Amino-acid biosynthesis. Proteins placed by automatic annotation (unreviewed entries).

Sub-pathway: glycine from L-serine
Step 1 of 1: glycine hydroxymethyltransferase (EC 2.1.2.1). Genes: glyA (IC614_02235, A0A7T2LMD7)
  (6R)-5,10-methylene-5,6,7,8-tetrahydrofolate + glycine + H2O = (6S)-5,6,7,8-tetrahydrofolate + L-serine [RHEA:15481]
